Solute transport > carrier-mediated transport > APC superfamily > APC family
Brachypodium distachyon, MapMan bin assignment (PLAZA 5.0)

Identifier: 24.2.3.5
Parent bin: Solute transport > carrier-mediated transport > APC superfamily
Child terms with annotated genes: Solute transport > carrier-mediated transport > APC superfamily > APC family > amino acid transporter (LAT) (5); Solute transport > carrier-mediated transport > APC superfamily > APC family > cationic amino acid transporter (CAT) (11); Solute transport > carrier-mediated transport > APC superfamily > APC family > gamma-aminobutyric acid transporter (GABP) (6)

Solute transport > carrier-mediated transport > APC superfamily > APC family > amino acid transporter (LAT) (5):
LOC100830035, LOC100835645, LOC100838656, LOC100839269, LOC100839866

Solute transport > carrier-mediated transport > APC superfamily > APC family > cationic amino acid transporter (CAT) (11):
LOC100846653, LOC100844923, LOC100822215, Bradi4g01800, LOC100827311, LOC100846208, LOC100845503, LOC100828751, LOC100828239, LOC100840796, LOC100831376

Solute transport > carrier-mediated transport > APC superfamily > APC family > gamma-aminobutyric acid transporter (GABP) (6):
- LOC100828477 (amino-acid permease BAT1 homolog)
- LOC100829081 (amino-acid permease BAT1 homolog)
- LOC100837528 (amino-acid permease BAT1 homolog)
- LOC100841217 (amino-acid permease BAT1 homolog)
- LOC100843970 (amino-acid permease BAT1 homolog)
- LOC100846498 (amino-acid permease BAT1 homolog)
